Other glycan degradation - Phaethon lepturus (White-tailed tropicbird)
KEGG pathway plet00511
Organism: Phaethon lepturus (White-tailed tropicbird) (Eukaryotes > Animals > Birds > other Neoaves)
Derived from the reference map by orthology, which does not show that the pathway is active here.
Class: Metabolism > Glycan biosynthesis and metabolism

Genes:
NEU2 (104619887): sialidase-2 [K12357; EC 3.2.1.18]
NEU4 (104623463): sialidase-4 [K12357; EC 3.2.1.18]
GLB1 (104618364): beta-galactosidase [K12309; EC 3.2.1.23]
HEXB (104614322): beta-hexosaminidase subunit beta [K12373; EC 3.2.1.52]
HEXA (104622391): beta-hexosaminidase subunit alpha [K12373; EC 3.2.1.52]
HEXD (104614739): hexosaminidase D [K14459; EC 3.2.1.52]
MAN2C1 (104617310): LOW QUALITY PROTEIN: alpha-mannosidase 2C1 [K01191; EC 3.2.1.24]
MAN2B2 (104614163): epididymis-specific alpha-mannosidase [K12312; EC 3.2.1.24]
MANBA (104621490): beta-mannosidase [K01192; EC 3.2.1.25]
FUCA2 (104614238): plasma alpha-L-fucosidase [K01206; EC 3.2.1.51]
FUCA1 (104613864): tissue alpha-L-fucosidase [K01206; EC 3.2.1.51]
AGA (104614528): N(4)-(beta-N-acetylglucosaminyl)-L-asparaginase [K01444; EC 3.5.1.26]
104622076: LOW QUALITY PROTEIN: non-lysosomal glucosylceramidase-like [K17108; EC 3.2.1.45]
